L-proline degradation into L-glutamate in Achromobacter dolens

Class: Amino-acid degradation. Proteins placed by automatic annotation (unreviewed entries).

Sub-pathway: L-glutamate from L-proline
Step 2 of 2: L-glutamate gamma-semialdehyde dehydrogenase (EC 1.2.1.88); proline dehydrogenase (EC 1.5.5.2). Genes: putA (LMG26841_00686, A0A6S7BZ89)
  L-glutamate 5-semialdehyde + NAD(+) + H2O = L-glutamate + NADH + 2 H(+) [RHEA:30235]
  L-proline + a quinone = (S)-1-pyrroline-5-carboxylate + a quinol + H(+) [RHEA:23784]
